MapMan bin: Protein modification > phosphorylation > TKL protein kinase superfamily > RLCK-IX receptor-like protein kinase families
Species: Triticum dicoccoides
Database: MapMan bin assignment (PLAZA 5.0)
Identifier: 18.4.1.39
Parent bin: Protein modification > phosphorylation > TKL protein kinase superfamily
Child terms with annotated genes: Protein modification > phosphorylation > TKL protein kinase superfamily > RLCK-IX receptor-like protein kinase families > receptor-like protein kinase (RLCK-IXa) (6); Protein modification > phosphorylation > TKL protein kinase superfamily > RLCK-IX receptor-like protein kinase families > receptor-like protein kinase (RLCK-IXb) (30)

Protein modification > phosphorylation > TKL protein kinase superfamily > RLCK-IX receptor-like protein kinase families > receptor-like protein kinase (RLCK-IXa) (6):
LOC119270203, LOC119270291, LOC119278267, LOC119277293, TRIDC3BG073590, LOC119340956

Protein modification > phosphorylation > TKL protein kinase superfamily > RLCK-IX receptor-like protein kinase families > receptor-like protein kinase (RLCK-IXb) (30):
- LOC119274894 (U-box domain-containing protein 33-like)
- LOC119314455 (U-box domain-containing protein 52-like)
- LOC119316638 (U-box domain-containing protein 52-like)
- LOC119329231 (U-box domain-containing protein 34-like)
- LOC119330806 (U-box domain-containing protein 52-like)
- LOC119331360 (U-box domain-containing protein 70-like)
- LOC119336939 (U-box domain-containing protein 34-like)
- LOC119338450 (U-box domain-containing protein 52-like)
- LOC119338647 (U-box domain-containing protein 33-like)
- LOC119353087 (U-box domain-containing protein 33-like)
- TRIDC2BG010580
- TRIDC4AG047370
- TRIDC4AG059360
- TRIDC4BG001240
- TRIDC4BG061810
- TRIDC5AG032910
- TRIDC5AG033150
- TRIDC5AG076800
- TRIDC5BG035020
- TRIDC5BG048060
- TRIDC6AG016320
- TRIDC6AG026870
- TRIDC6AG037910
- TRIDC6AG052150
- TRIDC6BG003070
- TRIDC6BG021960
- TRIDC6BG033010
- TRIDC6BG033020
- TRIDC6BG044860
- TRIDC6BG060900
